AALP_AA8G434600 targets
Arabis alpina, PlantRegMap

Method: promoter motif matches that lie in conserved elements or pass the FunTFBS conservation filter

Targets with a functional binding site (FunTFBS) (104):
AALP_AA8G511500 AALP_AA8G168100 AALP_AA5G036200 AALP_AA8G063700 AALP_AA7G245400 AALP_AA8G315400 AALP_AA5G223100 AALP_AA6G291500 AALP_AAs58904U000600 AALP_AA7G148200 AALP_AA6G034300 AALP_AA7G135200 AALP_AA3G359900 AALP_AA3G374800 AALP_AA2G199200 AALP_AA3G370700 AALP_AA6G318400 AALP_AAs53505U000200 AALP_AA2G260600 AALP_AA3G010700 AALP_AAs39140U000300 AALP_AA8G355600 AALP_AA8G346900 AALP_AA1G038600 AALP_AA5G152500
AALP_AA4G162600 AALP_AAs55560U000800 AALP_AA8G208400 AALP_AA5G247200 AALP_AA5G268000 AALP_AA8G082400 AALP_AA5G093600 AALP_AA4G261600 AALP_AA4G178500 AALP_AA6G011100 AALP_AA3G185700 AALP_AA6G293700 AALP_AA4G243600 AALP_AA7G145800 AALP_AA1G318800 AALP_AA4G081300 AALP_AA5G082000 AALP_AA3G295700 AALP_AA4G232300 AALP_AA3G172800 AALP_AA1G107300 AALP_AA4G191200 AALP_AA2G256600 AALP_AA6G018600 AALP_AA4G032100
AALP_AA6G010900 AALP_AA5G235900 AALP_AA2G222600 AALP_AA1G069900 AALP_AA3G164200 AALP_AA1G283100 AALP_AA8G306300 AALP_AA5G081700 AALP_AA1G135900 AALP_AA5G219000 AALP_AA4G035100 AALP_AA6G074900 AALP_AA7G092700 AALP_AA1G276600 AALP_AA4G051700 AALP_AA4G107200 AALP_AA2G065200 AALP_AA7G109900 AALP_AA2G164400 AALP_AA4G189700 AALP_AA6G061800 AALP_AA5G202300 AALP_AA6G284000 AALP_AA4G043000 AALP_AA1G015700
AALP_AA3G144800 AALP_AA5G129800 AALP_AA6G011200 AALP_AA8G412100 AALP_AA1G084600 AALP_AA5G097600 AALP_AA7G098000 AALP_AA8G082300 AALP_AA4G051000 AALP_AA1G174200 AALP_AAs62041U000400 AALP_AA8G346800 AALP_AA3G243200 AALP_AA7G075300 AALP_AA5G195500 AALP_AA8G361200 AALP_AA3G009700 AALP_AA8G503500 AALP_AA6G116300 AALP_AA6G188600 AALP_AA4G207400 AALP_AA1G347600 AALP_AA1G016900 AALP_AA8G040300 AALP_AA1G035800
AALP_AA7G173900 AALP_AA6G025300 AALP_AA2G123900 AALP_AA8G161500

Targets with a motif in a conserved element (289):
AALP_AA3G135100, AALP_AA2G178400, AALP_AA8G116200, AALP_AA2G159200, AALP_AA2G182200, AALP_AA6G152100, AALP_AA8G231600, AALP_AA6G055100, AALP_AA2G191600, AALP_AA1G218000, AALP_AA3G371700, AALP_AA4G243200, AALP_AA8G494100, AALP_AA8G120600, AALP_AA6G101400, AALP_AA4G120500, AALP_AA2G213100, AALP_AA3G103500, AALP_AA2G224000, AALP_AA8G494500, AALP_AA5G048800, AALP_AA8G045500, AALP_AA2G071300, AALP_AAs45060U000200, AALP_AA2G135600,
AALP_AA6G295000, AALP_AA8G031500, AALP_AA6G101300, AALP_AAs42697U000700, AALP_AA3G037300, AALP_AA6G349300, AALP_AA8G009600, AALP_AA7G161100, AALP_AA7G059000, AALP_AA8G367800, AALP_AA8G087500, AALP_AA8G013900, AALP_AA5G018400, AALP_AA2G240100, AALP_AA1G320300, AALP_AA5G132900, AALP_AA5G144900, AALP_AA5G073900, AALP_AA8G502100, AALP_AA5G292800, AALP_AA1G163400, AALP_AA4G216900, AALP_AA8G221900, AALP_AA6G083400, AALP_AA5G275100,
AALP_AAs65934U000800, AALP_AA2G117200, AALP_AA6G101800, AALP_AAs50253U001200, AALP_AA7G203300, AALP_AA3G277300, AALP_AA3G263700, AALP_AA8G173400, AALP_AA5G293500, AALP_AA5G205000, AALP_AA8G314300, AALP_AA4G233000, AALP_AA2G116500, AALP_AA3G051800, AALP_AA4G175400, AALP_AA5G174100, AALP_AA3G315700, AALP_AA7G178600, AALP_AA3G000100, AALP_AA3G104000, AALP_AA1G022900, AALP_AA4G119000, AALP_AA8G316200, AALP_AA6G303700, AALP_AA6G343600,
AALP_AA5G158500, AALP_AA1G308800, AALP_AA3G091400, AALP_AA8G293200, AALP_AA8G261400, AALP_AA5G066200, AALP_AA8G327400, AALP_AA1G224000, AALP_AA2G223900, AALP_AA1G185000, AALP_AA3G083900, AALP_AA2G237800, AALP_AA7G242700, AALP_AA3G017600, AALP_AA1G125800, AALP_AA8G442100, AALP_AAs61025U000300, AALP_AA7G260600, AALP_AAs42556U000700, AALP_AAs61696U000200, AALP_AA3G348000, AALP_AA5G201800, AALP_AA5G178500, AALP_AA5G188400, AALP_AA3G253000,
AALP_AA4G273000, AALP_AA7G074600, AALP_AA4G037900, AALP_AA5G011600, AALP_AA8G446600, AALP_AA5G103500, AALP_AA7G015200, AALP_AA8G262900, AALP_AA4G120400, AALP_AA8G109600, AALP_AA1G066200, AALP_AA3G369900, AALP_AA8G122100, AALP_AA4G032800, AALP_AA8G060700, AALP_AA2G195400, AALP_AA8G093700, KATNA1, AALP_AAs42393U000600, AALP_AA7G203400, AALP_AA6G057400, AALP_AA2G084000, AALP_AA4G099600, AALP_AA2G024900, AALP_AA4G204400,
AALP_AA8G115100, AALP_AA2G021000, AALP_AA1G282900, AALP_AA6G038700, SPL8, AALP_AA6G242200, AALP_AA5G229800, AALP_AA2G152000, AALP_AA1G231700, AALP_AA8G000300, AALP_AA3G165500, AALP_AA8G442200, AALP_AA7G196800, AALP_AA6G274800, AALP_AA8G162900, AALP_AA8G342300, AALP_AA1G273000, AALP_AA4G157600, AALP_AA8G487600, AALP_AA5G168300, AALP_AA1G282500, AALP_AA5G046000, AALP_AA3G051400, AALP_AA7G222000, AALP_AA1G330200,
AALP_AA3G017000, AALP_AA1G149600, AALP_AA6G265800, AALP_AA8G362000, AALP_AA4G169200, AALP_AA5G094000, AALP_AA1G134000, AALP_AA7G032800, AALP_AA3G009400, AALP_AA8G083700, AALP_AA3G301200, AALP_AA5G234200, AALP_AA6G256600, AALP_AA3G218800, AALP_AA5G000300, AALP_AA8G212300, AALP_AA3G212300, AALP_AA3G009500, AALP_AA8G364700, AALP_AA3G310700, AALP_AAs39056U000200, AALP_AA3G270400, AALP_AA8G059400, AALP_AA5G113000, AALP_AA5G155400,
AALP_AA3G105800, AALP_AA8G367200, AALP_AA8G222000, AALP_AA1G055400, AALP_AA5G148000, AALP_AA8G058800, AALP_AA4G220300, AALP_AA4G238600, AALP_AA1G118200, AALP_AA8G274500, AALP_AA8G261300, AALP_AA1G333700, AALP_AA6G259000, AALP_AA8G409100, AALP_AA8G412600, AALP_AA8G045600, AALP_AA1G171800, AALP_AA8G191100, AALP_AA5G151600, AALP_AA2G017800, AALP_AA3G140000, AALP_AA8G494200, AALP_AA5G121500, AALP_AA6G226900, AALP_AA7G243900,
AALP_AA3G355200, AALP_AA8G409900, AALP_AA4G157200, AALP_AA6G203500, AALP_AA2G095900, AALP_AA5G174200, AALP_AA8G012000, AALP_AA1G318700, AALP_AA5G091500, AALP_AA5G290700, AALP_AA1G055300, AALP_AA4G215300, AALP_AA3G211500, AALP_AA5G201900, AALP_AA1G075000, AALP_AA4G174300, AALP_AA6G210100, AALP_AA1G304700, AALP_AA3G103100, AALP_AA3G079200, AALP_AA8G364800, AALP_AA6G210200, AALP_AA3G100000, AALP_AA8G369900, AALP_AA3G104100,
AALP_AA1G176900, AALP_AA3G279500, AALP_AA1G197000, AALP_AA6G083900, AALP_AA3G166800, AALP_AA1G301700, AALP_AA3G308800, AALP_AAs57561U000200, AALP_AA8G361900, AALP_AA7G266700, AALP_AAs55493U000100, AALP_AA1G318600, AALP_AA5G130000, AALP_AA1G188300, AALP_AA8G470300, AALP_AA8G342200, AALP_AA7G114400, AALP_AA4G204500, AALP_AA8G367300, AALP_AA4G169000, AALP_AA7G150700, AALP_AA6G227000, AALP_AA7G218000, AALP_AA1G250500, AALP_AA7G279800,
AALP_AA8G132000, AALP_AA6G157600, AALP_AA3G062600, AALP_AA8G131900, AALP_AA7G163000, AALP_AA3G318600, AALP_AA1G083900, AALP_AA2G224400, AALP_AAs74839U000200, AALP_AA1G320100, AALP_AA6G172400, AALP_AA6G164800, AALP_AA6G299100, AALP_AA7G046400, AALP_AA6G192300, AALP_AA7G022200, AALP_AA8G297800, AALP_AA5G107300, AALP_AA5G017000, AALP_AA7G149700, AALP_AA8G257700, AALP_AA8G410300, AALP_AA4G126200, AALP_AA3G163500, AALP_AA1G036300,
AALP_AA8G472600, AALP_AA4G130300, AALP_AA6G010700, AALP_AA1G015200, AALP_AA6G284300, AALP_AA6G285500, AALP_AA1G333000, AALP_AA8G182600, AALP_AA1G199400, AALP_AA5G161200, AALP_AA2G211300, AALP_AA6G286000, AALP_AA1G258500, AALP_AA3G293800
